A KEGG organism pathway
Organism: Xiphophorus hellerii (green swordtail) (Eukaryotes > Animals > Fishes > other Teleostei)
Genes are placed on KEGG's reference pathway by orthology. The organism may not use every step.

Interactions and regulation (reference wiring, genes placed by orthology):
* Key: -> activation, -| inhibition, => induced expression, =| repressed expression, --- binding, -+- dissociation, ..> indirect effect, -/- lost interaction, ... state change.
* hgs --- tsg101a
* ppiaa --- tnpo3
* tnpo3 --- cpsf6/116718103 [CPSF6_7]
* cpsf6/116718103 [CPSF6_7] --- tnpo3
* tnpo3 --- ppiaa
* ran --- xpo1b/xpo1a
* aff4 --- cdk9; ccnt1/ccnt2a/116715582 [CCNT]; ell2 group (ell2, ell, 116709351 [ELL], 116718504 [ELL], 116732788 [ELL]); mllt1a/mllt3
* cdk9 phosphorylates nelfa group (nelfa, nelfb, nelfcd, nelfe) and supt4h1/supt5h

Genes:
* furina (116718381): furin-1-like isoform X1 [K01349; EC 3.4.21.75]
* furinb (116733882): furin isoform X1 [K01349; EC 3.4.21.75]
* cdk9 (116724949): cyclin-dependent kinase 9 [K02211; EC 2.7.11.22, 2.7.11.23]
* ppiaa (116729542): peptidyl-prolyl cis-trans isomerase A (cyclophilin A) [K03767; EC 5.2.1.8]
* 116714449: C-C chemokine receptor type 2-like [K04180]
* 116721468: C-X-C chemokine receptor type 4-like isoform X1 [K04189]
* cxcr4 (116723587): C-X-C chemokine receptor type 4 [K04189]
* crebbpa (116719757): CREB-binding protein-like isoform X1 [K04498; EC 2.3.1.48]
* ep300a (116726681): histone acetyltransferase p300-like isoform X1 [K04498; EC 2.3.1.48]
* ep300b (116735282): histone acetyltransferase p300-like isoform X1 [K04498; EC 2.3.1.48]
* crebbpb (116735711): CREB-binding protein-like isoform X1 [K04498; EC 2.3.1.48]
* kat2b (116730688): histone acetyltransferase KAT2B isoform X1 [K06062; EC 2.3.1.48]
* kat2a (116735232): histone acetyltransferase KAT2A [K06062; EC 2.3.1.48]
* cd4-1 (116717847): T-cell surface glycoprotein CD4-like [K06454]
* ran (116713994): GTP-binding nuclear protein Ran [K07936]
* pin1 (116719418): peptidyl-prolyl cis-trans isomerase NIMA-interacting 1 [K09578; EC 5.2.1.8]
* 116708830: microtubule-associated protein 1 [K10429]
* map1ab (116710809): microtubule-associated protein 1 [K10429]
* map1aa (116718583): microtubule-associated protein 1 [K10429]
* map1b (116724189): microtubule-associated protein 1 [K10429]
* lrrc39 (116725622): microtubule-associated protein 1 [K10429]
* 116723979: SWI/SNF-related matrix-associated actin-dependent regulator of chromatin subfamily B member 1-like [K11648]
* smarcb1a (116730433): SWI/SNF-related matrix-associated actin-dependent regulator of chromatin subfamily B member 1 [K11648]
* ranbp2 (116723417): E3 SUMO-protein ligase RanBP2-like isoform X1 [K12172; EC 2.3.2.-]
* hgs (116735666): hepatocyte growth factor-regulated tyrosine kinase substrate isoform X1 [K12182]
* tsg101a (116734037): tumor susceptibility gene 101 protein [K12183]
* 116710111: charged multivesicular body protein 4b-like [K12194]
* chmp4b (116725215): charged multivesicular body protein 4b [K12194]
* 116730215: charged multivesicular body protein 4b-like [K12194]
* chmp6b (116727112): charged multivesicular body protein 6 [K12195]
* 116735618: charged multivesicular body protein 6-like [K12195]
* vps4b (116721300): vacuolar protein sorting-associated protein 4B isoform X1 [K12196]
* 116726031: vacuolar protein sorting-associated protein 4B-like [K12196]
* vps4a (116735568): vacuolar protein sorting-associated protein 4A [K12196]
* pdcd6ip (116731221): programmed cell death 6-interacting protein isoform X1 [K12200]
* xpo1b (116713168): exportin-1 isoform X1 [K14290]
* xpo1a (116720396): exportin-1-like [K14290]
* nup153 (116730827): nuclear pore complex protein Nup153 isoform X1 [K14296]
* 116718103: cleavage and polyadenylation specificity factor subunit 7-like [K14398]
* cpsf6 (116737164): cleavage and polyadenylation specificity factor subunit 6 isoform X1 [K14398]
* 116710419: interferon-induced GTP-binding protein Mx [K14754]
* supt4h1 (116727913): transcription elongation factor SPT4 [K15171]
* supt5h (116737518): transcription elongation factor SPT5 isoform X1 [K15172]
* nelfa (116732934): negative elongation factor A [K15179]
* nelfb (116730173): negative elongation factor B [K15180]
* nelfcd (116710932): negative elongation factor C\/D [K15181]
* nelfe (116731479): negative elongation factor E isoform X1 [K15182]
* 116709351: RNA polymerase II elongation factor ELL-like [K15183]
* ell2 (116710649): RNA polymerase II elongation factor ELL2 isoform X1 [K15183]
* 116718504: RNA polymerase II elongation factor ELL2-like [K15183]
* ell (116726122): RNA polymerase II elongation factor ELL [K15183]
* 116732788: RNA polymerase II elongation factor ELL-like isoform X1 [K15183]
* aff4 (116727919): AF4\/FMR2 family member 4 isoform X1 [K15185]
* mllt1a (116726443): protein ENL isoform X1 [K15187]
* mllt3 (116732773): protein AF-9 isoform X1 [K15187]
* 116715582: cyclin-T2-like [K15188]
* ccnt1 (116718136): cyclin-T1 isoform X1 [K15188]
* ccnt2a (116722687): cyclin-T2 isoform X1 [K15188]
* tnpo3 (116736564): transportin-3 [K15436]
* 116710547: LOW QUALITY PROTEIN: protein bicaudal D homolog 2-like [K18739]
* 116718621: protein bicaudal D homolog 2-like isoform X1 [K18739]
* bicd1a (116730435): protein bicaudal D homolog 1-like isoform X1 [K18739]
* 116736504: protein bicaudal D homolog 2-like isoform X1 [K18739]
* psip1a (116720589): PC4 and SFRS1-interacting protein [K25057]
* serinc5 (116730137): LOW QUALITY PROTEIN: serine incorporator 5 [K25655]
* serinc3 (116710645): serine incorporator 1-like [K25661]
* fez1 (116728301): fasciculation and elongation protein zeta-1 [K25663]
* mdfic (116736910): MyoD family inhibitor domain-containing protein [K27688]

Name of this pathway: Viral life cycle - HIV-1 - Xiphophorus hellerii (green swordtail)
KEGG pathway xhe03250
Class: Genetic Information Processing > Information processing in viruses
